Organism: Oryza sativa Japonica Group
Source: MapMan bin assignment (MapMan store resource 541)

Genes assigned to this bin (1):
- LOC_Os12g34370

MapMan bin: Vesicle trafficking > multi-pathway trafficking regulation > clathrin coated vesicle (CCV) machinery > AP-5 cargo adaptor complex > medium subunit mu (AP5M)
Identifier: 22.5.1.6.3
Parent bin: Vesicle trafficking > multi-pathway trafficking regulation > clathrin coated vesicle (CCV) machinery > AP-5 cargo adaptor complex
